Kluyveromyces_marxianus (Yeast-Species-GEMs, models): Glycerophospholipid metabolism (part 5 of 5)
Organism: Kluyveromyces marxianus
560 reactions and 39 genes.

- H+ + phosphatidyl-L-serine (1-16:1, 2-18:1) → CO2 + phosphatidylethanolamine (1-16:1, 2-18:1) in the vacuolar membrane. PS decarboxylase (1-16:1, 2-18:1), vacuolar membrane (EC 4.1.1.65), encoded by PSD2 [W0TBL5_KLUMD].
- H+ + phosphatidyl-L-serine (1-18:0, 2-18:1) → CO2 + phosphatidylethanolamine (1-18:0, 2-18:1) in the vacuolar membrane. PS decarboxylase (1-18:0, 2-18:1), vacuolar membrane (EC 4.1.1.65), encoded by PSD2 [W0TBL5_KLUMD].
- H+ + phosphatidyl-L-serine (1-18:1, 2-18:1) → CO2 + phosphatidylethanolamine (1-18:1, 2-18:1) in the vacuolar membrane. PS decarboxylase (1-18:1, 2-18:1), vacuolar membrane (EC 4.1.1.65), encoded by PSD2 [W0TBL5_KLUMD].
- phosphatidylcholine (1-16:0, 2-16:1) + H2O → H+ + 1-acylglycerophosphocholine (16:0) + palmitoleate in the cell envelope. PC phospholipase B (1-16:0, 2-16:1), cell envelope (EC 3.1.1.5), encoded by PLB1 [YMR008C].
- H2O + 1-acylglycerophosphocholine (16:0) → H+ + sn-glycero-3-phosphocholine + palmitate in the cell envelope. LPC phospholipase B (16:0), cell envelope (EC 3.1.1.5), encoded by PLB1 [YMR008C].
- H2O + phosphatidylcholine (1-16:1, 2-16:1) → H+ + palmitoleate + 1-acylglycerophosphocholine (16:1) in the cell envelope. PC phospholipase B (1-16:1, 2-16:1), cell envelope (EC 3.1.1.5), encoded by PLB1 [YMR008C].
- H2O + 1-acylglycerophosphocholine (16:1) → H+ + sn-glycero-3-phosphocholine + palmitoleate in the cell envelope. LPC phospholipase B (16:1), cell envelope (EC 3.1.1.5), encoded by PLB1 [YMR008C].
- H2O + phosphatidylcholine (1-18:0, 2-16:1) → H+ + palmitoleate + 1-acylglycerophosphocholine (18:0) in the cell envelope. PC phospholipase B (1-18:0, 2-16:1), cell envelope (EC 3.1.1.5), encoded by PLB1 [YMR008C].
- H2O + 1-acylglycerophosphocholine (18:0) → H+ + sn-glycero-3-phosphocholine + stearate in the cell envelope. LPC phospholipase B (18:0), cell envelope (EC 3.1.1.5), encoded by PLB1 [YMR008C].
- H2O + phosphatidylcholine (1-18:1, 2-16:1) → H+ + palmitoleate + 1-acylglycerophosphocholine (18:1) in the cell envelope. PC phospholipase B (1-18:1, 2-16:1), cell envelope (EC 3.1.1.5), encoded by PLB1 [YMR008C].
- H2O + 1-acylglycerophosphocholine (18:1) → H+ + sn-glycero-3-phosphocholine + oleate in the cell envelope. LPC phospholipase B (18:1), cell envelope (EC 3.1.1.5), encoded by PLB1 [YMR008C].
- H2O + phosphatidylcholine (1-16:0, 2-18:1) → H+ + 1-acylglycerophosphocholine (16:0) + oleate in the cell envelope. PC phospholipase B (1-16:0, 2-18:1), cell envelope (EC 3.1.1.5), encoded by PLB1 [YMR008C].
- H2O + phosphatidylcholine (1-16:1, 2-18:1) → H+ + 1-acylglycerophosphocholine (16:1) + oleate in the cell envelope. PC phospholipase B (1-16:1, 2-18:1), cell envelope (EC 3.1.1.5), encoded by PLB1 [YMR008C].
- H2O + phosphatidylcholine (1-18:0, 2-18:1) → H+ + 1-acylglycerophosphocholine (18:0) + oleate in the cell envelope. PC phospholipase B (1-18:0, 2-18:1), cell envelope (EC 3.1.1.5), encoded by PLB1 [YMR008C].
- H2O + phosphatidylcholine (1-18:1, 2-18:1) → H+ + 1-acylglycerophosphocholine (18:1) + oleate in the cell envelope. PC phospholipase B (1-18:1, 2-18:1), cell envelope (EC 3.1.1.5), encoded by PLB1 [YMR008C].
- H2O + phosphatidylethanolamine (1-16:0, 2-16:1) → H+ + palmitoleate + 1-acylglycerophosphoethanolamine (16:0) in the cell envelope. PE phospholipase B (1-16:0, 2-16:1), cell envelope (EC 3.1.1.5), encoded by PLB2 [W0T2S9_KLUMD] or PLB1 [YMR008C].
- H2O + 1-acylglycerophosphoethanolamine (16:0) → H+ + palmitate + sn-glycero-3-phosphoethanolamine in the cell envelope. LPE phospholipase B (16:0), cell envelope (EC 3.1.1.5), encoded by PLB2 [W0T2S9_KLUMD] or PLB1 [YMR008C].
- H2O + phosphatidylethanolamine (1-16:1, 2-16:1) → H+ + palmitoleate + 1-acylglycerophosphoethanolamine (16:1) in the cell envelope. PE phospholipase B (1-16:1, 2-16:1), cell envelope (EC 3.1.1.5), encoded by PLB2 [W0T2S9_KLUMD] or PLB1 [YMR008C].
- H2O + 1-acylglycerophosphoethanolamine (16:1) → H+ + palmitoleate + sn-glycero-3-phosphoethanolamine in the cell envelope. LPE phospholipase B (16:1), cell envelope (EC 3.1.1.5), encoded by PLB2 [W0T2S9_KLUMD] or PLB1 [YMR008C].
- H2O + phosphatidylethanolamine (1-18:0, 2-16:1) → H+ + palmitoleate + 1-acylglycerophosphoethanolamine (18:0) in the cell envelope. PE phospholipase B (1-18:0, 2-16:1), cell envelope (EC 3.1.1.5), encoded by PLB2 [W0T2S9_KLUMD] or PLB1 [YMR008C].
- H2O + 1-acylglycerophosphoethanolamine (18:0) → H+ + stearate + sn-glycero-3-phosphoethanolamine in the cell envelope. LPE phospholipase B (18:0), cell envelope (EC 3.1.1.5), encoded by PLB2 [W0T2S9_KLUMD] or PLB1 [YMR008C].
- H2O + phosphatidylethanolamine (1-18:1, 2-16:1) → H+ + palmitoleate + 1-acylglycerophosphoethanolamine (18:1) in the cell envelope. PE phospholipase B (1-18:1, 2-16:1), cell envelope (EC 3.1.1.5), encoded by PLB2 [W0T2S9_KLUMD] or PLB1 [YMR008C].
- H2O + 1-acylglycerophosphoethanolamine (18:1) → H+ + oleate + sn-glycero-3-phosphoethanolamine in the cell envelope. LPE phospholipase B (18:1), cell envelope (EC 3.1.1.5), encoded by PLB2 [W0T2S9_KLUMD] or PLB1 [YMR008C].
- H2O + phosphatidylethanolamine (1-16:0, 2-18:1) → H+ + oleate + 1-acylglycerophosphoethanolamine (16:0) in the cell envelope. PE phospholipase B (1-16:0, 2-18:1), cell envelope (EC 3.1.1.5), encoded by PLB2 [W0T2S9_KLUMD] or PLB1 [YMR008C].
- H2O + phosphatidylethanolamine (1-16:1, 2-18:1) → H+ + oleate + 1-acylglycerophosphoethanolamine (16:1) in the cell envelope. PE phospholipase B (1-16:1, 2-18:1), cell envelope (EC 3.1.1.5), encoded by PLB2 [W0T2S9_KLUMD] or PLB1 [YMR008C].
- H2O + phosphatidylethanolamine (1-18:0, 2-18:1) → H+ + oleate + 1-acylglycerophosphoethanolamine (18:0) in the cell envelope. PE phospholipase B (1-18:0, 2-18:1), cell envelope (EC 3.1.1.5), encoded by PLB2 [W0T2S9_KLUMD] or PLB1 [YMR008C].
- H2O + phosphatidylethanolamine (1-18:1, 2-18:1) → H+ + oleate + 1-acylglycerophosphoethanolamine (18:1) in the cell envelope. PE phospholipase B (1-18:1, 2-18:1), cell envelope (EC 3.1.1.5), encoded by PLB2 [W0T2S9_KLUMD] or PLB1 [YMR008C].
- H2O + phosphatidyl-L-serine (1-16:0, 2-16:1) → H+ + palmitoleate + 1-acylglycerophosphoserine (16:0) in the cell envelope. PS phospholipase B (1-16:0, 2-16:1), cell envelope (EC 3.1.1.5), encoded by PLB2 [W0T2S9_KLUMD] or PLB3 [YOL011W].
- H2O + 1-acylglycerophosphoserine (16:0) → H+ + palmitate + sn-glycero-3-phosphoserine in the cell envelope. LPS phospholipase B (16:0), cell envelope (EC 3.1.1.5), encoded by PLB2 [W0T2S9_KLUMD] or PLB3 [YOL011W].
- H2O + phosphatidyl-L-serine (1-16:1, 2-16:1) → H+ + palmitoleate + 1-acylglycerophosphoserine (16:1) in the cell envelope. PS phospholipase B (1-16:1, 2-16:1), cell envelope (EC 3.1.1.5), encoded by PLB2 [W0T2S9_KLUMD] or PLB3 [YOL011W].
- H2O + 1-acylglycerophosphoserine (16:1) → H+ + palmitoleate + sn-glycero-3-phosphoserine in the cell envelope. LPS phospholipase B (16:1), cell envelope (EC 3.1.1.5), encoded by PLB2 [W0T2S9_KLUMD] or PLB3 [YOL011W].
- H2O + phosphatidyl-L-serine (1-18:0, 2-16:1) → H+ + palmitoleate + 1-acylglycerophosphoserine (18:0) in the cell envelope. PS phospholipase B (1-18:0, 2-16:1), cell envelope (EC 3.1.1.5), encoded by PLB2 [W0T2S9_KLUMD] or PLB3 [YOL011W].
- H2O + 1-acylglycerophosphoserine (18:0) → H+ + stearate + sn-glycero-3-phosphoserine in the cell envelope. LPS phospholipase B (18:0), cell envelope (EC 3.1.1.5), encoded by PLB2 [W0T2S9_KLUMD] or PLB3 [YOL011W].
- H2O + phosphatidyl-L-serine (1-18:1, 2-16:1) → H+ + palmitoleate + 1-acylglycerophosphoserine (18:1) in the cell envelope. PS phospholipase B (1-18:1, 2-16:1), cell envelope (EC 3.1.1.5), encoded by PLB2 [W0T2S9_KLUMD] or PLB3 [YOL011W].
- H2O + 1-acylglycerophosphoserine (18:1) → H+ + oleate + sn-glycero-3-phosphoserine in the cell envelope. LPS phospholipase B (18:1), cell envelope (EC 3.1.1.5), encoded by PLB2 [W0T2S9_KLUMD] or PLB3 [YOL011W].
- H2O + phosphatidyl-L-serine (1-16:0, 2-18:1) → H+ + oleate + 1-acylglycerophosphoserine (16:0) in the cell envelope. PS phospholipase B (1-16:0, 2-18:1), cell envelope (EC 3.1.1.5), encoded by PLB2 [W0T2S9_KLUMD] or PLB3 [YOL011W].
- H2O + phosphatidyl-L-serine (1-16:1, 2-18:1) → H+ + oleate + 1-acylglycerophosphoserine (16:1) in the cell envelope. PS phospholipase B (1-16:1, 2-18:1), cell envelope (EC 3.1.1.5), encoded by PLB2 [W0T2S9_KLUMD] or PLB3 [YOL011W].
- H2O + phosphatidyl-L-serine (1-18:0, 2-18:1) → H+ + oleate + 1-acylglycerophosphoserine (18:0) in the cell envelope. PS phospholipase B (1-18:0, 2-18:1), cell envelope (EC 3.1.1.5), encoded by PLB2 [W0T2S9_KLUMD] or PLB3 [YOL011W].
- H2O + phosphatidyl-L-serine (1-18:1, 2-18:1) → H+ + oleate + 1-acylglycerophosphoserine (18:1) in the cell envelope. PS phospholipase B (1-18:1, 2-18:1), cell envelope (EC 3.1.1.5), encoded by PLB2 [W0T2S9_KLUMD] or PLB3 [YOL011W].
- 1-phosphatidyl-1D-myo-inositol (1-16:0, 2-16:1) + H2O → H+ + palmitoleate + 1-acylglycerophosphoinositol (16:0) in the cell envelope. PI phospholipase B (1-16:0, 2-16:1), cell envelope (EC 3.1.1.5), encoded by PLB3 [YOL011W].
- H2O + 1-acylglycerophosphoinositol (16:0) → H+ + palmitate + 1-(sn-glycero-3-phospho)-1D-myo-inositol in the cell envelope. LPI phospholipase B (16:0), cell envelope (EC 3.1.1.5), encoded by PLB3 [YOL011W].
- 1-phosphatidyl-1D-myo-inositol (1-16:1, 2-16:1) + H2O → H+ + palmitoleate + 1-acylglycerophosphoinositol (16:1) in the cell envelope. PI phospholipase B (1-16:1, 2-16:1), cell envelope (EC 3.1.1.5), encoded by PLB3 [YOL011W].
- H2O + 1-acylglycerophosphoinositol (16:1) → H+ + palmitoleate + 1-(sn-glycero-3-phospho)-1D-myo-inositol in the cell envelope. LPI phospholipase B (16:1), cell envelope (EC 3.1.1.5), encoded by PLB3 [YOL011W].
- 1-phosphatidyl-1D-myo-inositol (1-18:0, 2-16:1) + H2O → H+ + palmitoleate + 1-acylglycerophosphoinositol (18:0) in the cell envelope. PI phospholipase B (1-18:0, 2-16:1), cell envelope (EC 3.1.1.5), encoded by PLB3 [YOL011W].
- H2O + 1-acylglycerophosphoinositol (18:0) → H+ + stearate + 1-(sn-glycero-3-phospho)-1D-myo-inositol in the cell envelope. LPI phospholipase B (18:0), cell envelope (EC 3.1.1.5), encoded by PLB3 [YOL011W].
- 1-phosphatidyl-1D-myo-inositol (1-18:1, 2-16:1) + H2O → H+ + palmitoleate + 1-acylglycerophosphoinositol (18:1) in the cell envelope. PI phospholipase B (1-18:1, 2-16:1), cell envelope (EC 3.1.1.5), encoded by PLB3 [YOL011W].
- H2O + 1-acylglycerophosphoinositol (18:1) → H+ + oleate + 1-(sn-glycero-3-phospho)-1D-myo-inositol in the cell envelope. LPI phospholipase B (18:1), cell envelope (EC 3.1.1.5), encoded by PLB3 [YOL011W].
- 1-phosphatidyl-1D-myo-inositol (1-16:0, 2-18:1) + H2O → H+ + oleate + 1-acylglycerophosphoinositol (16:0) in the cell envelope. PI phospholipase B (1-16:0, 2-18:1), cell envelope (EC 3.1.1.5), encoded by PLB3 [YOL011W].
- 1-phosphatidyl-1D-myo-inositol (1-16:1, 2-18:1) + H2O → H+ + oleate + 1-acylglycerophosphoinositol (16:1) in the cell envelope. PI phospholipase B (1-16:1, 2-18:1), cell envelope (EC 3.1.1.5), encoded by PLB3 [YOL011W].
- 1-phosphatidyl-1D-myo-inositol (1-18:0, 2-18:1) + H2O → H+ + oleate + 1-acylglycerophosphoinositol (18:0) in the cell envelope. PI phospholipase B (1-18:0, 2-18:1), cell envelope (EC 3.1.1.5), encoded by PLB3 [YOL011W].
- 1-phosphatidyl-1D-myo-inositol (1-18:1, 2-18:1) + H2O → H+ + oleate + 1-acylglycerophosphoinositol (18:1) in the cell envelope. PI phospholipase B (1-18:1, 2-18:1), cell envelope (EC 3.1.1.5), encoded by PLB3 [YOL011W].
- phosphatidylcholine (1-16:0, 2-16:1) + H2O → choline + H+ + phosphatidate (1-16:0, 2-16:1) in the cell envelope. PC phospholipase D (1-16:0, 2-16:1), cell envelope (EC 3.1.4.4), encoded by SPO14 [W0TA07_KLUMD].
- H2O + phosphatidylcholine (1-16:1, 2-16:1) → choline + H+ + phosphatidate (1-16:1, 2-16:1) in the cell envelope. PC phospholipase D (1-16:1, 2-16:1), cell envelope (EC 3.1.4.4), encoded by SPO14 [W0TA07_KLUMD].
- H2O + phosphatidylcholine (1-18:0, 2-16:1) → choline + H+ + phosphatidate (1-18:0, 2-16:1) in the cell envelope. PC phospholipase D (1-18:0, 2-16:1), cell envelope (EC 3.1.4.4), encoded by SPO14 [W0TA07_KLUMD].
- H2O + phosphatidylcholine (1-18:1, 2-16:1) → choline + H+ + phosphatidate (1-18:1, 2-16:1) in the cell envelope. PC phospholipase D (1-18:1, 2-16:1), cell envelope (EC 3.1.4.4), encoded by SPO14 [W0TA07_KLUMD].
- H2O + phosphatidylcholine (1-16:0, 2-18:1) → choline + H+ + phosphatidate (1-16:0, 2-18:1) in the cell envelope. PC phospholipase D (1-16:0, 2-18:1), cell envelope (EC 3.1.4.4), encoded by SPO14 [W0TA07_KLUMD].
- H2O + phosphatidylcholine (1-16:1, 2-18:1) → choline + H+ + phosphatidate (1-16:1, 2-18:1) in the cell envelope. PC phospholipase D (1-16:1, 2-18:1), cell envelope (EC 3.1.4.4), encoded by SPO14 [W0TA07_KLUMD].
- H2O + phosphatidylcholine (1-18:0, 2-18:1) → choline + H+ + phosphatidate (1-18:0, 2-18:1) in the cell envelope. PC phospholipase D (1-18:0, 2-18:1), cell envelope (EC 3.1.4.4), encoded by SPO14 [W0TA07_KLUMD].
- H2O + phosphatidylcholine (1-18:1, 2-18:1) → choline + H+ + phosphatidate (1-18:1, 2-18:1) in the cell envelope. PC phospholipase D (1-18:1, 2-18:1), cell envelope (EC 3.1.4.4), encoded by SPO14 [W0TA07_KLUMD].
- H2O + 1,2-diacylglycerol 3-diphosphate (1-16:0, 2-16:1) → phosphatidate (1-16:0, 2-16:1) + phosphate + H+ in the vacuolar membrane. DGPP phosphatase (1-16:0, 2-16:1), vacuolar membrane (EC 3.1.3.4, 3.1.3.81), encoded by DPP1 [W0T7V9_KLUMD].
- phosphatidate (1-16:0, 2-16:1) + H2O → phosphate + diglyceride (1-16:0, 2-16:1) in the vacuolar membrane. PA phosphatase (1-16:0, 2-16:1), vacuolar membrane (EC 3.1.3.4, 3.1.3.81), encoded by DPP1 [W0T7V9_KLUMD].
- H2O + 1,2-diacylglycerol 3-diphosphate (1-16:1, 2-16:1) → phosphate + phosphatidate (1-16:1, 2-16:1) + H+ in the vacuolar membrane. DGPP phosphatase (1-16:1, 2-16:1), vacuolar membrane (EC 3.1.3.4, 3.1.3.81), encoded by DPP1 [W0T7V9_KLUMD].
- H2O + phosphatidate (1-16:1, 2-16:1) → phosphate + diglyceride (1-16:1, 2-16:1) in the vacuolar membrane. PA phosphatase (1-16:1, 2-16:1), vacuolar membrane (EC 3.1.3.4, 3.1.3.81), encoded by DPP1 [W0T7V9_KLUMD].
- H2O + 1,2-diacylglycerol 3-diphosphate (1-18:0, 2-16:1) → phosphate + phosphatidate (1-18:0, 2-16:1) + H+ in the vacuolar membrane. DGPP phosphatase (1-18:0, 2-16:1), vacuolar membrane (EC 3.1.3.4, 3.1.3.81), encoded by DPP1 [W0T7V9_KLUMD].
- H2O + phosphatidate (1-18:0, 2-16:1) → phosphate + diglyceride (1-18:0, 2-16:1) in the vacuolar membrane. PA phosphatase (1-18:0, 2-16:1), vacuolar membrane (EC 3.1.3.4, 3.1.3.81), encoded by DPP1 [W0T7V9_KLUMD].
- H2O + 1,2-diacylglycerol 3-diphosphate (1-18:1, 2-16:1) → phosphate + phosphatidate (1-18:1, 2-16:1) + H+ in the vacuolar membrane. DGPP phosphatase (1-18:1, 2-16:1), vacuolar membrane (EC 3.1.3.4, 3.1.3.81), encoded by DPP1 [W0T7V9_KLUMD].
- H2O + phosphatidate (1-18:1, 2-16:1) → phosphate + diglyceride (1-18:1, 2-16:1) in the vacuolar membrane. PA phosphatase (1-18:1, 2-16:1), vacuolar membrane (EC 3.1.3.4, 3.1.3.81), encoded by DPP1 [W0T7V9_KLUMD].
- H2O + 1,2-diacylglycerol 3-diphosphate (1-16:0, 2-18:1) → phosphate + phosphatidate (1-16:0, 2-18:1) + H+ in the vacuolar membrane. DGPP phosphatase (1-16:0, 2-18:1), vacuolar membrane (EC 3.1.3.4, 3.1.3.81), encoded by DPP1 [W0T7V9_KLUMD].
- H2O + phosphatidate (1-16:0, 2-18:1) → phosphate + diglyceride (1-16:0, 2-18:1) in the vacuolar membrane. PA phosphatase (1-16:0, 2-18:1), vacuolar membrane (EC 3.1.3.4, 3.1.3.81), encoded by DPP1 [W0T7V9_KLUMD].
- H2O + 1,2-diacylglycerol 3-diphosphate (1-16:1, 2-18:1) → phosphate + phosphatidate (1-16:1, 2-18:1) + H+ in the vacuolar membrane. DGPP phosphatase (1-16:1, 2-18:1), vacuolar membrane (EC 3.1.3.4, 3.1.3.81), encoded by DPP1 [W0T7V9_KLUMD].
- H2O + phosphatidate (1-16:1, 2-18:1) → phosphate + diglyceride (1-16:1, 2-18:1) in the vacuolar membrane. PA phosphatase (1-16:1, 2-18:1), vacuolar membrane (EC 3.1.3.4, 3.1.3.81), encoded by DPP1 [W0T7V9_KLUMD].
- H2O + 1,2-diacylglycerol 3-diphosphate (1-18:0, 2-18:1) → phosphate + phosphatidate (1-18:0, 2-18:1) + H+ in the vacuolar membrane. DGPP phosphatase (1-18:0, 2-18:1), vacuolar membrane (EC 3.1.3.4, 3.1.3.81), encoded by DPP1 [W0T7V9_KLUMD].
- H2O + phosphatidate (1-18:0, 2-18:1) → phosphate + diglyceride (1-18:0, 2-18:1) in the vacuolar membrane. PA phosphatase (1-18:0, 2-18:1), vacuolar membrane (EC 3.1.3.4, 3.1.3.81), encoded by DPP1 [W0T7V9_KLUMD].
- H2O + 1,2-diacylglycerol 3-diphosphate (1-18:1, 2-18:1) → phosphate + phosphatidate (1-18:1, 2-18:1) + H+ in the vacuolar membrane. DGPP phosphatase (1-18:1, 2-18:1), vacuolar membrane (EC 3.1.3.4, 3.1.3.81), encoded by DPP1 [W0T7V9_KLUMD].
- H2O + phosphatidate (1-18:1, 2-18:1) → phosphate + diglyceride (1-18:1, 2-18:1) in the vacuolar membrane. PA phosphatase (1-18:1, 2-18:1), vacuolar membrane (EC 3.1.3.4, 3.1.3.81), encoded by DPP1 [W0T7V9_KLUMD].
- H2O + 1-acyl-sn-glycerol 3-phosphate (16:0) → phosphate + 1-monoglyceride (16:0) in the vacuolar membrane. lysoPA phosphatase (16:0), vacuolar membrane (EC 3.1.3.4, 3.1.3.81), encoded by DPP1 [W0T7V9_KLUMD].
- H2O + 1-acyl-sn-glycerol 3-phosphate (16:1) → phosphate + 1-monoglyceride (16:1) in the vacuolar membrane. lysoPA phosphatase (16:1), vacuolar membrane (EC 3.1.3.4, 3.1.3.81), encoded by DPP1 [W0T7V9_KLUMD].
- H2O + 1-acyl-sn-glycerol 3-phosphate (18:0) → phosphate + 1-monoglyceride (18:0) in the vacuolar membrane. lysoPA phosphatase (18:0), vacuolar membrane (EC 3.1.3.4, 3.1.3.81), encoded by DPP1 [W0T7V9_KLUMD].
- H2O + 1-acyl-sn-glycerol 3-phosphate (18:1) → phosphate + 1-monoglyceride (18:1) in the vacuolar membrane. lysoPA phosphatase (18:1), vacuolar membrane (EC 3.1.3.4, 3.1.3.81), encoded by DPP1 [W0T7V9_KLUMD].
- triglyceride (1-16:0, 2-16:1, 3-16:0) + H2O → H+ + palmitate + diglyceride (1-16:0, 2-16:1) in the lipid particle. TAG lipase (1-16:0, 2-16:1, 3-16:0), lipid particle (EC 3.1.1.-, 3.1.1.3), encoded by LDH1 [W0T5P9_KLUMD] or TGL4 [W0T7F0_KLUMD] or TGL3 [W0T3Z8_KLUMD] or TGL5 [YOR081C] or ATG15 [W0TCI5_KLUMD].
- triglyceride (1-16:0, 2-16:1, 3-16:1) + H2O → H+ + palmitoleate + diglyceride (1-16:0, 2-16:1) in the lipid particle. TAG lipase (1-16:0, 2-16:1, 3-16:1), lipid particle (EC 3.1.1.-, 3.1.1.3), encoded by LDH1 [W0T5P9_KLUMD] or TGL4 [W0T7F0_KLUMD] or TGL3 [W0T3Z8_KLUMD] or TGL5 [YOR081C].
- triglyceride (1-16:0, 2-16:1, 3-18:0) + H2O → H+ + stearate + diglyceride (1-16:0, 2-16:1) in the lipid particle. TAG lipase (1-16:0, 2-16:1, 3-18:0), lipid particle (EC 3.1.1.-, 3.1.1.3), encoded by LDH1 [W0T5P9_KLUMD] or TGL4 [W0T7F0_KLUMD] or TGL3 [W0T3Z8_KLUMD] or TGL5 [YOR081C].
- triglyceride (1-16:0, 2-16:1, 3-18:1) + H2O → H+ + oleate + diglyceride (1-16:0, 2-16:1) in the lipid particle. TAG lipase (1-16:0, 2-16:1, 3-18:1), lipid particle (EC 3.1.1.-, 3.1.1.3), encoded by LDH1 [W0T5P9_KLUMD] or TGL4 [W0T7F0_KLUMD] or TGL3 [W0T3Z8_KLUMD] or TGL5 [YOR081C].
- triglyceride (1-16:1, 2-16:1, 3-16:0) + H2O → H+ + palmitate + diglyceride (1-16:1, 2-16:1) in the lipid particle. TAG lipase (1-16:1, 2-16:1, 3-16:0), lipid particle (EC 3.1.1.-, 3.1.1.3), encoded by LDH1 [W0T5P9_KLUMD] or TGL4 [W0T7F0_KLUMD] or TGL3 [W0T3Z8_KLUMD] or TGL5 [YOR081C].
- triglyceride (1-16:1, 2-16:1, 3-16:1) + H2O → H+ + palmitoleate + diglyceride (1-16:1, 2-16:1) in the lipid particle. TAG lipase (1-16:1, 2-16:1, 3-16:1), lipid particle (EC 3.1.1.-, 3.1.1.3), encoded by LDH1 [W0T5P9_KLUMD] or TGL4 [W0T7F0_KLUMD] or TGL3 [W0T3Z8_KLUMD] or TGL5 [YOR081C].
- triglyceride (1-16:1, 2-16:1, 3-18:0) + H2O → H+ + stearate + diglyceride (1-16:1, 2-16:1) in the lipid particle. TAG lipase (1-16:1, 2-16:1, 3-18:0), lipid particle (EC 3.1.1.-, 3.1.1.3), encoded by LDH1 [W0T5P9_KLUMD] or TGL4 [W0T7F0_KLUMD] or TGL3 [W0T3Z8_KLUMD] or TGL5 [YOR081C].
- triglyceride (1-16:1, 2-16:1, 3-18:1) + H2O → H+ + oleate + diglyceride (1-16:1, 2-16:1) in the lipid particle. TAG lipase (1-16:1, 2-16:1, 3-18:1), lipid particle (EC 3.1.1.-, 3.1.1.3), encoded by LDH1 [W0T5P9_KLUMD] or TGL4 [W0T7F0_KLUMD] or TGL3 [W0T3Z8_KLUMD] or TGL5 [YOR081C].
- triglyceride (1-18:0, 2-16:1, 3-16:0) + H2O → H+ + palmitate + diglyceride (1-18:0, 2-16:1) in the lipid particle. TAG lipase (1-18:0, 2-16:1, 3-16:0), lipid particle (EC 3.1.1.-, 3.1.1.3), encoded by LDH1 [W0T5P9_KLUMD] or TGL4 [W0T7F0_KLUMD] or TGL3 [W0T3Z8_KLUMD] or TGL5 [YOR081C].
- triglyceride (1-18:0, 2-16:1, 3-16:1) + H2O → H+ + palmitoleate + diglyceride (1-18:0, 2-16:1) in the lipid particle. TAG lipase (1-18:0, 2-16:1, 3-16:1), lipid particle (EC 3.1.1.-, 3.1.1.3), encoded by LDH1 [W0T5P9_KLUMD] or TGL4 [W0T7F0_KLUMD] or TGL3 [W0T3Z8_KLUMD] or TGL5 [YOR081C].
- triglyceride (1-18:0, 2-16:1, 3-18:0) + H2O → H+ + stearate + diglyceride (1-18:0, 2-16:1) in the lipid particle. TAG lipase (1-18:0, 2-16:1, 3-18:0), lipid particle (EC 3.1.1.-, 3.1.1.3), encoded by LDH1 [W0T5P9_KLUMD] or TGL4 [W0T7F0_KLUMD] or TGL3 [W0T3Z8_KLUMD] or TGL5 [YOR081C].
- triglyceride (1-18:0, 2-16:1, 3-18:1) + H2O → H+ + oleate + diglyceride (1-18:0, 2-16:1) in the lipid particle. TAG lipase (1-18:0, 2-16:1, 3-18:1), lipid particle (EC 3.1.1.-, 3.1.1.3), encoded by LDH1 [W0T5P9_KLUMD] or TGL4 [W0T7F0_KLUMD] or TGL3 [W0T3Z8_KLUMD] or TGL5 [YOR081C].
- triglyceride (1-18:1, 2-16:1, 3-16:0) + H2O → H+ + palmitate + diglyceride (1-18:1, 2-16:1) in the lipid particle. TAG lipase (1-18:1, 2-16:1, 3-16:0), lipid particle (EC 3.1.1.-, 3.1.1.3), encoded by LDH1 [W0T5P9_KLUMD] or TGL4 [W0T7F0_KLUMD] or TGL3 [W0T3Z8_KLUMD] or TGL5 [YOR081C].
- triglyceride (1-18:1, 2-16:1, 3-16:1) + H2O → H+ + palmitoleate + diglyceride (1-18:1, 2-16:1) in the lipid particle. TAG lipase (1-18:1, 2-16:1, 3-16:1), lipid particle (EC 3.1.1.-, 3.1.1.3), encoded by LDH1 [W0T5P9_KLUMD] or TGL4 [W0T7F0_KLUMD] or TGL3 [W0T3Z8_KLUMD] or TGL5 [YOR081C].
- triglyceride (1-18:1, 2-16:1, 3-18:0) + H2O → H+ + stearate + diglyceride (1-18:1, 2-16:1) in the lipid particle. TAG lipase (1-18:1, 2-16:1, 3-18:0), lipid particle (EC 3.1.1.-, 3.1.1.3), encoded by LDH1 [W0T5P9_KLUMD] or TGL4 [W0T7F0_KLUMD] or TGL3 [W0T3Z8_KLUMD] or TGL5 [YOR081C].
- triglyceride (1-18:1, 2-16:1, 3-18:1) + H2O → H+ + oleate + diglyceride (1-18:1, 2-16:1) in the lipid particle. TAG lipase (1-18:1, 2-16:1, 3-18:1), lipid particle (EC 3.1.1.-, 3.1.1.3), encoded by LDH1 [W0T5P9_KLUMD] or TGL4 [W0T7F0_KLUMD] or TGL3 [W0T3Z8_KLUMD] or TGL5 [YOR081C].
- triglyceride (1-16:0, 2-18:1, 3-16:0) + H2O → H+ + palmitate + diglyceride (1-16:0, 2-18:1) in the lipid particle. TAG lipase (1-16:0, 2-18:1, 3-16:0), lipid particle (EC 3.1.1.-, 3.1.1.3), encoded by LDH1 [W0T5P9_KLUMD] or TGL4 [W0T7F0_KLUMD] or TGL3 [W0T3Z8_KLUMD] or TGL5 [YOR081C].
- triglyceride (1-16:0, 2-18:1, 3-16:1) + H2O → H+ + palmitoleate + diglyceride (1-16:0, 2-18:1) in the lipid particle. TAG lipase (1-16:0, 2-18:1, 3-16:1), lipid particle (EC 3.1.1.-, 3.1.1.3), encoded by LDH1 [W0T5P9_KLUMD] or TGL4 [W0T7F0_KLUMD] or TGL3 [W0T3Z8_KLUMD] or TGL5 [YOR081C].
- triglyceride (1-16:0, 2-18:1, 3-18:0) + H2O → H+ + stearate + diglyceride (1-16:0, 2-18:1) in the lipid particle. TAG lipase (1-16:0, 2-18:1, 3-18:0), lipid particle (EC 3.1.1.-, 3.1.1.3), encoded by LDH1 [W0T5P9_KLUMD] or TGL4 [W0T7F0_KLUMD] or TGL3 [W0T3Z8_KLUMD] or TGL5 [YOR081C].
- triglyceride (1-16:0, 2-18:1, 3-18:1) + H2O → H+ + oleate + diglyceride (1-16:0, 2-18:1) in the lipid particle. TAG lipase (1-16:0, 2-18:1, 3-18:1), lipid particle (EC 3.1.1.-, 3.1.1.3), encoded by LDH1 [W0T5P9_KLUMD] or TGL4 [W0T7F0_KLUMD] or TGL3 [W0T3Z8_KLUMD] or TGL5 [YOR081C].
- triglyceride (1-16:1, 2-18:1, 3-16:0) + H2O → H+ + palmitate + diglyceride (1-16:1, 2-18:1) in the lipid particle. TAG lipase (1-16:1, 2-18:1, 3-16:0), lipid particle (EC 3.1.1.-, 3.1.1.3), encoded by LDH1 [W0T5P9_KLUMD] or TGL4 [W0T7F0_KLUMD] or TGL3 [W0T3Z8_KLUMD] or TGL5 [YOR081C].
- triglyceride (1-16:1, 2-18:1, 3-16:1) + H2O → H+ + palmitoleate + diglyceride (1-16:1, 2-18:1) in the lipid particle. TAG lipase (1-16:1, 2-18:1, 3-16:1), lipid particle (EC 3.1.1.-, 3.1.1.3), encoded by LDH1 [W0T5P9_KLUMD] or TGL4 [W0T7F0_KLUMD] or TGL3 [W0T3Z8_KLUMD] or TGL5 [YOR081C].
- triglyceride (1-16:1, 2-18:1, 3-18:0) + H2O → H+ + stearate + diglyceride (1-16:1, 2-18:1) in the lipid particle. TAG lipase (1-16:1, 2-18:1, 3-18:0), lipid particle (EC 3.1.1.-, 3.1.1.3), encoded by LDH1 [W0T5P9_KLUMD] or TGL4 [W0T7F0_KLUMD] or TGL3 [W0T3Z8_KLUMD] or TGL5 [YOR081C].
- triglyceride (1-16:1, 2-18:1, 3-18:1) + H2O → H+ + oleate + diglyceride (1-16:1, 2-18:1) in the lipid particle. TAG lipase (1-16:1, 2-18:1, 3-18:1), lipid particle (EC 3.1.1.-, 3.1.1.3), encoded by LDH1 [W0T5P9_KLUMD] or TGL4 [W0T7F0_KLUMD] or TGL3 [W0T3Z8_KLUMD] or TGL5 [YOR081C].
- triglyceride (1-18:0, 2-18:1, 3-16:0) + H2O → H+ + palmitate + diglyceride (1-18:0, 2-18:1) in the lipid particle. TAG lipase (1-18:0, 2-18:1, 3-16:0), lipid particle (EC 3.1.1.-, 3.1.1.3), encoded by LDH1 [W0T5P9_KLUMD] or TGL4 [W0T7F0_KLUMD] or TGL3 [W0T3Z8_KLUMD] or TGL5 [YOR081C].
- triglyceride (1-18:0, 2-18:1, 3-16:1) + H2O → H+ + palmitoleate + diglyceride (1-18:0, 2-18:1) in the lipid particle. TAG lipase (1-18:0, 2-18:1, 3-16:1), lipid particle (EC 3.1.1.-, 3.1.1.3), encoded by LDH1 [W0T5P9_KLUMD] or TGL4 [W0T7F0_KLUMD] or TGL3 [W0T3Z8_KLUMD] or TGL5 [YOR081C].
- triglyceride (1-18:0, 2-18:1, 3-18:0) + H2O → H+ + stearate + diglyceride (1-18:0, 2-18:1) in the lipid particle. TAG lipase (1-18:0, 2-18:1, 3-18:0), lipid particle (EC 3.1.1.-, 3.1.1.3), encoded by LDH1 [W0T5P9_KLUMD] or TGL4 [W0T7F0_KLUMD] or TGL3 [W0T3Z8_KLUMD] or TGL5 [YOR081C].
- triglyceride (1-18:0, 2-18:1, 3-18:1) + H2O → H+ + oleate + diglyceride (1-18:0, 2-18:1) in the lipid particle. TAG lipase (1-18:0, 2-18:1, 3-18:1), lipid particle (EC 3.1.1.-, 3.1.1.3), encoded by LDH1 [W0T5P9_KLUMD] or TGL4 [W0T7F0_KLUMD] or TGL3 [W0T3Z8_KLUMD] or TGL5 [YOR081C].
- triglyceride (1-18:1, 2-18:1, 3-16:0) + H2O → H+ + palmitate + diglyceride (1-18:1, 2-18:1) in the lipid particle. TAG lipase (1-18:1, 2-18:1, 3-16:0), lipid particle (EC 3.1.1.-, 3.1.1.3), encoded by LDH1 [W0T5P9_KLUMD] or TGL4 [W0T7F0_KLUMD] or TGL3 [W0T3Z8_KLUMD] or TGL5 [YOR081C].
- triglyceride (1-18:1, 2-18:1, 3-16:1) + H2O → H+ + palmitoleate + diglyceride (1-18:1, 2-18:1) in the lipid particle. TAG lipase (1-18:1, 2-18:1, 3-16:1), lipid particle (EC 3.1.1.-, 3.1.1.3), encoded by LDH1 [W0T5P9_KLUMD] or TGL4 [W0T7F0_KLUMD] or TGL3 [W0T3Z8_KLUMD] or TGL5 [YOR081C].
- triglyceride (1-18:1, 2-18:1, 3-18:0) + H2O → H+ + stearate + diglyceride (1-18:1, 2-18:1) in the lipid particle. TAG lipase (1-18:1, 2-18:1, 3-18:0), lipid particle (EC 3.1.1.-, 3.1.1.3), encoded by LDH1 [W0T5P9_KLUMD] or TGL4 [W0T7F0_KLUMD] or TGL3 [W0T3Z8_KLUMD] or TGL5 [YOR081C].
- triglyceride (1-18:1, 2-18:1, 3-18:1) + H2O → H+ + oleate + diglyceride (1-18:1, 2-18:1) in the lipid particle. TAG lipase (1-18:1, 2-18:1, 3-18:1), lipid particle (EC 3.1.1.-, 3.1.1.3), encoded by LDH1 [W0T5P9_KLUMD] or TGL4 [W0T7F0_KLUMD] or TGL3 [W0T3Z8_KLUMD] or TGL5 [YOR081C].
- H2O + phosphatidylcholine (1-16:0, 2-16:1) → H+ + palmitoleate + 1-acylglycerophosphocholine (16:0) in the lipid particle. PC phospholipase A2 (1-16:0, 2-16:1), lipid particle (EC 3.1.1.3), encoded by TGL4 [W0T7F0_KLUMD].
- H2O + phosphatidylcholine (1-16:1, 2-16:1) → H+ + palmitoleate + 1-acylglycerophosphocholine (16:1) in the lipid particle. PC phospholipase A2 (1-16:1, 2-16:1), lipid particle (EC 3.1.1.3), encoded by TGL4 [W0T7F0_KLUMD].
- H2O + phosphatidylcholine (1-18:0, 2-16:1) → H+ + palmitoleate + 1-acylglycerophosphocholine (18:0) in the lipid particle. PC phospholipase A2 (1-18:0, 2-16:1), lipid particle (EC 3.1.1.3), encoded by TGL4 [W0T7F0_KLUMD].
- H2O + phosphatidylcholine (1-18:1, 2-16:1) → H+ + palmitoleate + 1-acylglycerophosphocholine (18:1) in the lipid particle. PC phospholipase A2 (1-18:1, 2-16:1), lipid particle (EC 3.1.1.3), encoded by TGL4 [W0T7F0_KLUMD].
- H2O + phosphatidylcholine (1-16:0, 2-18:1) → H+ + oleate + 1-acylglycerophosphocholine (16:0) in the lipid particle. PC phospholipase A2 (1-16:0, 2-18:1), lipid particle (EC 3.1.1.3), encoded by TGL4 [W0T7F0_KLUMD].
- H2O + phosphatidylcholine (1-16:1, 2-18:1) → H+ + oleate + 1-acylglycerophosphocholine (16:1) in the lipid particle. PC phospholipase A2 (1-16:1, 2-18:1), lipid particle (EC 3.1.1.3), encoded by TGL4 [W0T7F0_KLUMD].
- H2O + phosphatidylcholine (1-18:0, 2-18:1) → H+ + oleate + 1-acylglycerophosphocholine (18:0) in the lipid particle. PC phospholipase A2 (1-18:0, 2-18:1), lipid particle (EC 3.1.1.3), encoded by TGL4 [W0T7F0_KLUMD].
- H2O + phosphatidylcholine (1-18:1, 2-18:1) → H+ + oleate + 1-acylglycerophosphocholine (18:1) in the lipid particle. PC phospholipase A2 (1-18:1, 2-18:1), lipid particle (EC 3.1.1.3), encoded by TGL4 [W0T7F0_KLUMD].
- H2O + phosphatidylethanolamine (1-16:0, 2-16:1) → H+ + palmitoleate + 1-acylglycerophosphoethanolamine (16:0) in the lipid particle. PE phospholipase A2 (1-16:0, 2-16:1), lipid particle (EC 3.1.1.3), encoded by TGL4 [W0T7F0_KLUMD].
- H2O + phosphatidylethanolamine (1-16:1, 2-16:1) → H+ + palmitoleate + 1-acylglycerophosphoethanolamine (16:1) in the lipid particle. PE phospholipase A2 (1-16:1, 2-16:1), lipid particle (EC 3.1.1.3), encoded by TGL4 [W0T7F0_KLUMD].
- H2O + phosphatidylethanolamine (1-18:0, 2-16:1) → H+ + palmitoleate + 1-acylglycerophosphoethanolamine (18:0) in the lipid particle. PE phospholipase A2 (1-18:0, 2-16:1), lipid particle (EC 3.1.1.3), encoded by TGL4 [W0T7F0_KLUMD].
- H2O + phosphatidylethanolamine (1-18:1, 2-16:1) → H+ + palmitoleate + 1-acylglycerophosphoethanolamine (18:1) in the lipid particle. PE phospholipase A2 (1-18:1, 2-16:1), lipid particle (EC 3.1.1.3), encoded by TGL4 [W0T7F0_KLUMD].
- H2O + phosphatidylethanolamine (1-16:0, 2-18:1) → H+ + oleate + 1-acylglycerophosphoethanolamine (16:0) in the lipid particle. PE phospholipase A2 (1-16:0, 2-18:1), lipid particle (EC 3.1.1.3), encoded by TGL4 [W0T7F0_KLUMD].
- H2O + phosphatidylethanolamine (1-16:1, 2-18:1) → H+ + oleate + 1-acylglycerophosphoethanolamine (16:1) in the lipid particle. PE phospholipase A2 (1-16:1, 2-18:1), lipid particle (EC 3.1.1.3), encoded by TGL4 [W0T7F0_KLUMD].
- H2O + phosphatidylethanolamine (1-18:0, 2-18:1) → H+ + oleate + 1-acylglycerophosphoethanolamine (18:0) in the lipid particle. PE phospholipase A2 (1-18:0, 2-18:1), lipid particle (EC 3.1.1.3), encoded by TGL4 [W0T7F0_KLUMD].
- H2O + phosphatidylethanolamine (1-18:1, 2-18:1) → H+ + oleate + 1-acylglycerophosphoethanolamine (18:1) in the lipid particle. PE phospholipase A2 (1-18:1, 2-18:1), lipid particle (EC 3.1.1.3), encoded by TGL4 [W0T7F0_KLUMD].
- FAD + glycerol 3-phosphate → dihydroxyacetone phosphate + FADH2 in the mitochondrion. glycerol-3-phosphate dehydrogenase (fad) (EC 1.1.5.3), encoded by GUT2 [W0T8R1_KLUMD].
- dihydroxyacetone phosphate + H+ + NADH → glycerol 3-phosphate + NAD in the mitochondrion. glycerol-3-phosphate dehydrogenase (NAD) (EC 1.1.1.8), encoded by GPD2 [W0T4T5_KLUMD].